MapMan bin: Protein translocation > chloroplast > inner envelope TIC translocation system > redox regulon complex > component Tic32
Species: Gossypium hirsutum
Database: MapMan bin assignment (PLAZA 5.0)
Identifier: 23.1.3.5.1
Parent bin: Protein translocation > chloroplast > inner envelope TIC translocation system > redox regulon complex

Genes assigned to this bin (9):
Gohir.A03G017200, Gohir.A03G017500, Gohir.D03G150800, Gohir.D08G110200, Gohir.D03G150500, Gohir.A03G017100, Gohir.A09G050400, Gohir.D09G042900, Gohir.A03G017160
